D-glycero-D-manno-heptose 7-phosphate biosynthesis in Paraburkholderia dioscoreae

Class: Carbohydrate biosynthesis. Proteins placed by automatic annotation (unreviewed entries).

Sub-pathway: D-glycero-alpha-D-manno-heptose 7-phosphate and D-glycero-beta-D-manno-heptose 7-phosphate from sedoheptulose 7-phosphate
Step 1 of 1: D-sedoheptulose-7-phosphate isomerase (EC 5.3.1.28). Genes: yraO (PDMSB3_0210, A0A5Q4Z9W8)
  2 D-sedoheptulose 7-phosphate = D-glycero-alpha-D-manno-heptose 7-phosphate + D-glycero-beta-D-manno-heptose 7-phosphate [RHEA:27489]
